# Amino acid metabolism > biosynthesis > pyruvate family > pyruvate-derived amino acids

Organism: Eragrostis curvula
Source: MapMan bin assignment (PLAZA 5.0)

Amino acid metabolism > biosynthesis > pyruvate family > pyruvate-derived amino acids > acetolactate synthase complex (4):
EJB05_20891, EJB05_20827, EJB05_28583, EJB05_51450

Amino acid metabolism > biosynthesis > pyruvate family > pyruvate-derived amino acids > ketol-acid reductoisomerase (3):
EJB05_36444, EJB05_36400, EJB05_17642

Amino acid metabolism > biosynthesis > pyruvate family > pyruvate-derived amino acids > dihydroxy-acid dehydratase (2):
EJB05_01658 EJB05_47637

Amino acid metabolism > biosynthesis > pyruvate family > pyruvate-derived amino acids > valine/leucine/isoleucine aminotransferase (3):
EJB05_07448, EJB05_23480, EJB05_38399

Amino acid metabolism > biosynthesis > pyruvate family > pyruvate-derived amino acids > leucine (7):
EJB05_02198, EJB05_40269, EJB05_18375, EJB05_55026, EJB05_25398, EJB05_29628, EJB05_20513

Identifier: 4.1.3.2
Parent bin: Amino acid metabolism > biosynthesis > pyruvate family
Child terms with annotated genes: Amino acid metabolism > biosynthesis > pyruvate family > pyruvate-derived amino acids > acetolactate synthase complex (4); Amino acid metabolism > biosynthesis > pyruvate family > pyruvate-derived amino acids > ketol-acid reductoisomerase (3); Amino acid metabolism > biosynthesis > pyruvate family > pyruvate-derived amino acids > dihydroxy-acid dehydratase (2); Amino acid metabolism > biosynthesis > pyruvate family > pyruvate-derived amino acids > valine/leucine/isoleucine aminotransferase (3); Amino acid metabolism > biosynthesis > pyruvate family > pyruvate-derived amino acids > leucine (7)
